Carbohydrate-active enzymes of one genome, by CAZy family (locus or protein name [GenBank protein]).
Glycoside Hydrolases (GH) in 10 proteins; GlycosylTransferases (GT) in 22 proteins; Polysaccharide Lyases (PL) in 1 proteins; Carbohydrate Esterases (CE) in 4 proteins; Carbohydrate-Binding Modules (CBM) in 8 proteins

GH3 (3): QNH10_19185 (fragment) [WHT49989.1]; QNH10_19190 (fragment) [WHT48123.1]; QNH10_17125 (NagZ) [WHT47801.1]
GH13 (1): QNH10_17700 [WHT47892.1]
GH73 (2): QNH10_09295 [WHT49664.1]; QNH10_20255 [WHT48300.1]
GHnc (2): QNH10_00670 [WHT48409.1]; QNH10_13115 [WHT47180.1]
GT2 (6): QNH10_09575 [WHT49710.1]; QNH10_06900 [WHT49313.1]; QNH10_04780 [WHT49858.1]; QNH10_20090 [WHT48275.1]; QNH10_18000 (fragment) [WHT47940.1]; QNH10_18005 [WHT47941.1]
GT4 (10): QNH10_20065 (fragment) [WHT49995.1]; QNH10_20075 [WHT48272.1]; QNH10_19950 (fragment) [WHT48256.1]; QNH10_20070 (fragment) [WHT48271.1]; QNH10_12840 (BshA) [WHT47146.1]; QNH10_19945 [WHT48255.1]; QNH10_18315 [WHT47989.1]; QNH10_19955 (fragment) [WHT48257.1]; QNH10_20245 [WHT48298.1]; QNH10_19940 [WHT48254.1]
GT26 (1): QNH10_20235 [WHT48297.1]
GT28 (1): QNH10_13490 [WHT47236.1]
GT51 (2): QNH10_09875 [WHT49752.1]; QNH10_12935 (fragment) [WHT47161.1]
GT119 (1): QNH10_05485 [WHT49109.1]
GTnc (1): QNH10_00640 (fragment) [WHT48403.1]
PL44 (1): QNH10_19180 [WHT48122.1]
CE4 (4): QNH10_07305 [WHT49370.1]; QNH10_05905 [WHT49160.1]; QNH10_09775 [WHT49739.1]; QNH10_16420 [WHT47692.1]
CBM50 (5): QNH10_12230 [WHT47062.1]; QNH10_12620 (fragment) [WHT47122.1]; QNH10_02880 [WHT48723.1]; QNH10_15730 [WHT47582.1]; QNH10_17035 [WHT47787.1]
CBM50+CBM50 (1): QNH10_03835 [WHT48859.1]
CBM50+CBM50+GH18 (2): QNH10_06210 [WHT49214.1]; QNH10_17290 [WHT49970.1]

Together, these records describe Sporosarcina thermotolerans CCUG 53480.